Organism: Trifolium pratense
Source: RedcloverCyc enzyme list, placed on PMN pathways by enzyme name (computationally predicted pathway/genome database)

Steps:
1. geranylgeranyl diphosphate => (-)-ent-copalyl diphosphate (EC 5.5.1.13)
   enzyme: ent-copalyl diphosphate synthase, encoded by TP57577_TGAC_V2_GENE660, TP57577_TGAC_V2_GENE9922, TP57577_TGAC_V2_GENE9924, TP57577_TGAC_V2_GENE126, TP57577_TGAC_V2_GENE25566
2. (-)-ent-copalyl diphosphate => diphosphate + ent-kaurene (EC 4.2.3.19)
   enzyme: ent-kaurene synthase, encoded by TP57577_TGAC_V2_GENE28437, TP57577_TGAC_V2_GENE3601, TP57577_TGAC_V2_GENE22587, TP57577_TGAC_V2_GENE40420

Genes (9): TP57577_TGAC_V2_GENE660, TP57577_TGAC_V2_GENE9922, TP57577_TGAC_V2_GENE9924, TP57577_TGAC_V2_GENE126, TP57577_TGAC_V2_GENE25566, TP57577_TGAC_V2_GENE28437, TP57577_TGAC_V2_GENE3601, TP57577_TGAC_V2_GENE22587, TP57577_TGAC_V2_GENE40420

Pathway name: ent-kaurene biosynthesis I

Identifier: PWY-5032
Pathway class: Gibberellin and Gibberellin Precursor Biosynthesis
Part of: superpathway of gibberellin GA12 biosynthesis
Linked pathways: ent-kaurene -> GA12 biosynthesis
Evidence in the reference record: experimental

Summary (from the reference record of this pathway):
General information: The biosynthesis of ent-kaurene represents the first committed step in the biosynthesis of gibberellins in the terpenoid biosynthesis. As diterpenoids, gibberellins are synthesized from the geranylgeranyl diphosphate (GGPP), which is also an essential precursor in the biosynthesis of several isoprenoids necessary for plant growth and development such as carotenoids, prenyl quinines, chlorophylls and formation of geranygeranylated proteins. GGPP synthase catalyzes the condensation of IPP (originating, in plants, from the plastidic methylerythritol phosphate pathway I) with an allylic prenyl diphosphate FPP to give GGPP. Cyclization of the linear GGPP to the tetracyclic ent-kaurene occurs in two steps; first GGPP is converted to the bicyclic compound ent-copalyl diphosphate by an enzyme called copalyl diphosphate synthase (CPS) which is then converted to ent-kaurene by an ent-kaurene synthase (KS). In Arabidopsis, these enzymes have been shown to be localized in plastids. In the fungi Gibberella fujikuroi and Phaeosphaeria spp. CPS and KS activities reside in the same protein, albeit in separate catalytic sites [PMID 9268298, 10644675, 10803977]. In plants, however, both activities are carried by two separate enzymes. In Arabidopsis CPS transcripts are present in much lower quantities than those of KS transcripts, indicating that CPS may act as a bottle-neck regulator functioning as a branch point in terpenoid biosynthesis, and committing to the synthesis of ent-kaurenoids and GAs.
